Pathway: Two-component system - Pyramidobacter piscolens
KEGG pathway ppio02020
Organism: Pyramidobacter piscolens (Prokaryotes > Bacteria > Synergistota > Pyramidobacter)
The steps and any description are KEGG's general ones. This genome's genes are matched to them by orthology.
Class: Environmental Information Processing > Signal transduction

[Interactions and regulation (reference wiring, genes placed by orthology)]
  (S)-Malate is linked to CE91St28_12380 [yufL] (relation type not given).
  CE91St28_12380 [yufL] activates CE91St28_07890 [malR].
  CE91St28_07890 [malR] induces expression of CE91St28_12440 [ME2] and CE91St28_02060 [maeN]/CE91St28_12430 [maeN].

[Genes]
  CE91St28_20190: phosphate ABC transporter substrate-binding protein [K02040]
  CE91St28_04540: C4-dicarboxylate ABC transporter permease [K07793]
  CE91St28_19310: hypothetical protein [K07793]
  CE91St28_21760: C4-dicarboxylate ABC transporter permease [K07793]
  CE91St28_22080: C4-dicarboxylate ABC transporter permease [K07793]
  CE91St28_23290: hypothetical protein [K07793]
  CE91St28_23400: C4-dicarboxylate ABC transporter permease [K07793]
  CE91St28_24600: C4-dicarboxylate ABC transporter permease [K07793]
  CE91St28_04550: hypothetical protein [K07794]
  CE91St28_19320: hypothetical protein [K07794]
  CE91St28_21750: hypothetical protein [K07794]
  CE91St28_22070: hypothetical protein [K07794]
  CE91St28_23390: hypothetical protein [K07794]
  CE91St28_04560: recombinase RecA [K07795]
  CE91St28_21740: ABC transporter substrate-binding protein [K07795]
  CE91St28_22060: ABC transporter substrate-binding protein [K07795]
  CE91St28_23380: hypothetical protein [K07795]
  dnaA (CE91St28_00010): chromosomal replication initiator protein DnaA [K02313]
  vanA (CE91St28_21600): D-alanyl-D-alanine dipeptidase [K08641; EC 3.4.13.22]
  citC (CE91St28_07730): [Citrate [pro-3S]-lyase] ligase [K01910; EC 6.2.1.22]
  citD_1 (CE91St28_12450): citrate lyase acyl carrier protein [K01646]
  citD_2 (CE91St28_22090): citrate lyase acyl carrier protein [K01646]
  CE91St28_12460: citrate lyase [K01644; EC 4.1.3.34]
  CE91St28_22100: citrate lyase subunit beta [K01644; EC 4.1.3.34]
  CE91St28_12470: citrate lyase subunit alpha [K01643; EC 2.8.3.10]
  citF (CE91St28_22110): citrate lyase subunit alpha [K01643; EC 2.8.3.10]
  citXG (CE91St28_10980): protein CitXG [K13927; EC 2.7.7.61, 2.4.2.52]
  dctR (CE91St28_12390): putative C4-dicarboxylate response regulator DctR [K11692]
  CE91St28_12380: hypothetical protein [K11614; EC 2.7.13.3]
  CE91St28_07890: two-component system response regulator DcuR [K11615]
  CE91St28_12440: malate dehydrogenase [K00027; EC 1.1.1.38]
  CE91St28_02060: citrate:sodium symporter [K11616]
  CE91St28_12430: citrate:sodium symporter [K11616]
  CE91St28_04320: hypothetical protein [K01915; EC 6.3.1.2]
  CE91St28_11010: glutamine synthetase [K01915; EC 6.3.1.2]
  atoD (CE91St28_23560): acetyl-CoA--acetoacetyl-CoA transferase subunit alpha [K01034; EC 2.8.3.8, 2.8.3.9]
  CE91St28_23550: succinyl-CoA--3-ketoacid-CoA transferase [K01035; EC 2.8.3.8, 2.8.3.9]
  CE91St28_05030: short-chain fatty acids transporter [K02106]
  thlA (CE91St28_23540): acetyl-CoA acetyltransferase [K00626; EC 2.3.1.9]
  dctP (CE91St28_03450): C4-dicarboxylate-binding periplasmic protein DctP [K11688]
  CE91St28_03850: C4-dicarboxylate ABC transporter substrate-binding protein [K11688]
  CE91St28_04240: hypothetical protein [K11688]
  CE91St28_04710: ABC transporter substrate-binding protein [K11688]
  CE91St28_10050: hypothetical protein [K11688]
  CE91St28_16600: C4-dicarboxylate ABC transporter [K11688]
  CE91St28_18870: exported protein [K11688]
  CE91St28_20860: C4-dicarboxylate ABC transporter substrate-binding protein [K11688]
  CE91St28_21890: C4-dicarboxylate ABC transporter substrate-binding protein [K11688]
  CE91St28_22720: hypothetical protein [K11688]
  CE91St28_03440: putative TRAP transporter small permease protein [K11689]
  CE91St28_03870: hypothetical protein [K11689]
  CE91St28_04230: hypothetical protein [K11689]
  CE91St28_04720: hypothetical protein [K11689]
  CE91St28_10060: C4-dicarboxylate ABC transporter permease [K11689]
  CE91St28_16610: C4-dicarboxylate ABC transporter [K11689]
  CE91St28_18860: C4-dicarboxylate ABC transporter permease [K11689]
  CE91St28_20870: membrane protein [K11689]
  CE91St28_22750: hypothetical protein [K11689]
  dctM_1 (CE91St28_03430): C4-dicarboxylate ABC transporter [K11690]
  CE91St28_03860: C4-dicarboxylate ABC transporter permease [K11690]
  dctM_2 (CE91St28_04730): C4-dicarboxylate TRAP transporter large permease protein DctM [K11690]
  CE91St28_10070: transporter [K11690]
  CE91St28_16620: C4-dicarboxylate ABC transporter permease [K11690]
  dctM_3 (CE91St28_18850): C4-dicarboxylate ABC transporter [K11690]
  CE91St28_20890: hypothetical protein [K11690]
  CE91St28_07210: transporter [K12340]
  CE91St28_11920: transporter [K12340]
  CE91St28_15740: transporter [K12340]
  CE91St28_20730: outer membrane efflux protein [K12340]
  CE91St28_10920: UDP-N-acetyl glucosamine 2-epimerase [K01791; EC 5.1.3.14]
